D-fructuronate degradation in Roseitalea porphyridii
Subsystem of Roseitalea-porphyridii (paromita98/RECONSTRUCTION-OF-GENOME-SCALE-METABOLIC-MODEL), a genome-scale metabolic model of Roseitalea porphyridii. It holds 7 reactions and 4 genes.

- NAD + D-Mannonate <-> H+ + NADH + D-Fructuronate in the cytosol. D-Mannonate:NAD+ 5-oxidoreductase (EC 1.1.1.57), encoded by NZ_CP036532_1_2355869_2354457.
- D-Mannonate -> H2O + 2-keto-3-deoxygluconate in the cytosol. D-mannonate hydro-lyase (EC 4.2.1.8), encoded by NZ_CP036532_1_2371313_2370138 or NZ_CP036532_1_3302102_3300951.
- ATP + 2-keto-3-deoxygluconate -> H+ + ADP + 2-Keto-3-deoxy-6-phosphogluconate in the cytosol. ATP:2-dehydro-3-deoxy-D-gluconate 6-phosphotransferase (EC 2.7.1.178, 2.7.1.45), no gene assigned.
- 2-Keto-3-deoxy-6-phosphogluconate <-> Pyruvate + Glyceraldehyde3-phosphate in the cytosol. 2-dehydro-3-deoxy-D-gluconate-6-phosphate D-glyceraldehyde-3-phosphate-lyase (EC 4.1.2.55, 4.1.2.14), no gene assigned.
- 2-Dehydro-3-deoxy-D-galactonate 6-phosphate <-> Pyruvate + Glyceraldehyde3-phosphate in the cytosol. 2-dehydro-3-deoxy-D-galactonate-6-phosphate D-glyceraldehyde-3-phosphate-lyase (pyruvate-forming) (EC 4.1.2.55, 4.1.2.14), no gene assigned.
- (2R)-2-hydroxy-4-oxopentanedioate <-> Pyruvate + Glyoxalate in the cytosol. D-4-Hydroxy-2-oxoglutarate glyoxylate-lyase (EC 4.1.1.112, 4.1.1.3, 7.2.4.2), encoded by NZ_CP036532_1_3471193_3473034.
- ATP + 2-keto-3-deoxygluconate -> H+ + ADP + 2-Dehydro-3-deoxy-D-galactonate 6-phosphate in the cytosol. ATP:2-dehydro-3-deoxy-D-gluconate 6-phosphotransferase (EC 2.7.1.178, 2.7.1.45), no gene assigned.

Genes: NZ_CP036532_1_2355869_2354457, NZ_CP036532_1_2371313_2370138, NZ_CP036532_1_3302102_3300951, NZ_CP036532_1_3471193_3473034